# RNA processing > RNA modification > tRNA methylation > tRNA guanosine-methyltransferase (TRM5)

Organism: Capsicum annuum
Source: MapMan bin assignment (PLAZA 5.0)

Genes assigned to this bin (2):
- CAN.G1181.9
- CAN.G444.6

Identifier: 16.5.7.10
Parent bin: RNA processing > RNA modification > tRNA methylation
